A KEGG organism pathway
Organism: Acinetobacter equi (Prokaryotes > Bacteria > other Gammaproteobacteria > Acinetobacter)
The steps and any description are KEGG's general ones. This genome's genes are matched to them by orthology.
Only part of this genome's gene assignments is listed here.

Interactions and regulation (reference wiring, genes placed by orthology):
Key: -> activation, -| inhibition, => induced expression, =| repressed expression, --- binding, -+- dissociation, ..> indirect effect, -/- lost interaction, ... state change.
AOY20_12155 [lpxA] -> KDO2-lipid A

Genes:
AOY20_12155: UDP-N-acetylglucosamine acyltransferase [K00677; EC 2.3.1.129]
AOY20_00855: hemolysin D [K03585]
AOY20_04290: disulfide bond formation protein DsbA [K03673; EC 1.8.4.15]
AOY20_04125: peptidylprolyl isomerase [K03767; EC 5.2.1.8]
AOY20_13655: serine protease [K04771; EC 3.4.21.107]

The pathway described above: Cationic antimicrobial peptide (CAMP) resistance - Acinetobacter equi
KEGG pathway aei01503
Class: Human Diseases > Drug resistance: antimicrobial

Cationic antimicrobial peptides (CAMPs) play an important role in host defense against microbial infection and are key components of the innate immune response. These are found among all classes of life ranging from prokaryotes to humans. In addition to the natural peptides, thousands of synthetic variants have been produced. CAMPs weaken the integrity of the bacterial inner and outer membranes and subsequently kill bacterial cells. On the other hand, bacteria have developed a number of mechanisms against CAMPs. These resistance mechanisms include decreased affinity to CAMPs by substitution of anionic cell surface constituents with cationic molecules; biosynthesis and crosslinking of cell envelope components; external trapping mechanisms that bind or neutralize the CAMPs by direct secretion of proteins, or the release of CAMPs binding molecules from the host cell surface; membrane efflux pumps; and production of peptidases.
